A KEGG organism pathway
Organism: Oceanisphaera avium (Prokaryotes > Bacteria > other Gammaproteobacteria > Oceanisphaera)
Projected from a reference pathway through KEGG orthologs, so not all of it need apply to this organism.

## Interactions and regulation (reference wiring, genes placed by orthology)
  Orthophosphate is linked to phoR (relation type not given).
  phoR activates CBP12_01015 [phoB] by phosphorylation.
  Nitrate/Nitrite is linked to CBP12_03795 [narX] (relation type not given).
  CBP12_03795 [narX] activates CBP12_03790 [narL] by phosphorylation.
  CBP12_03790 [narL] induces expression of CBP12_03810 [narG], CBP12_03815 [narH], CBP12_03820 [narJ] and CBP12_03825 [narI].
  D-Glucose is linked to CBP12_06135 [rcsF] (relation type not given).
  CBP12_12810 [csrA] induces expression of CBP12_07945 [barA].
  CBP12_07945 [barA] activates CBP12_04525 [uvrY] by phosphorylation.
  Copper is linked to CBP12_07550 [cusS] (relation type not given).
  CBP12_07550 [cusS] activates CBP12_07555 [cusR] by phosphorylation.
  Ubiquinone/Menaquinone/2-Demethylmenaquinone inhibits CBP12_08790 [arcB].
  CBP12_08790 [arcB] activates CBP12_00365 [arcA] by phosphorylation.
  CBP12_05235 [glnD] activates CBP12_07765 [glnB].
  CBP12_07765 [glnB] activates CBP12_09865 [glnL].
  CBP12_09865 [glnL] activates CBP12_09870 [glnG] by phosphorylation.
  CBP12_09870 [glnG] induces expression of CBP12_09845 [glnA].
  Zinc cation/Lead is linked to CBP12_11080 [zraS] (relation type not given).
  Nitrogen is linked to CBP12_09865 [glnL] (relation type not given).
  CBP12_11085 [atoC] induces expression of CBP12_01925 [ACAT].
  CBP12_12130 [rpoN] induces expression of CBP12_12565 [pilA].
  CBP12_09075 [glrK] activates CBP12_12130 [rpoN] by phosphorylation.
  The complex of CBP12_05750 [cheA] + CBP12_03500 [aer] group (CBP12_03500 [aer], CBP12_04645 [aer], CBP12_07505 [mcp], CBP12_03925 [mcp], CBP12_03930 [mcp], CBP12_01650 [mcp], CBP12_01785 [mcp], CBP12_06070 [mcp], CBP12_06480 [mcp], CBP12_08145 [mcp], CBP12_08490 [mcp], CBP12_08500 [mcp], CBP12_12365 [mcp], CBP12_12370 [mcp], CBP12_12610 [mcp]) + CBP12_05720 [cheW]/CBP12_05725 [cheW] activates CBP12_05760 [cheY], CBP12_05745 [cheB] and CBP12_05985 [cheV] by phosphorylation.
  CBP12_05745 [cheB] inhibits CBP12_03500 [aer] group by demethylation.
  CBP12_05980 [cheR] activates CBP12_03500 [aer] group by methylation.
  AI-2 is linked to CBP12_10175 [luxP] (relation type not given).
  Tetrathionate is linked to CBP12_04205 [ttrS] (relation type not given).
  CBP12_04205 [ttrS] activates CBP12_04200 [ttrR] by phosphorylation.
  CBP12_04200 [ttrR] induces expression of CBP12_04220 [ttrA], CBP12_04210 [ttrB] and CBP12_04215 [ttrC].
  CBP12_05870 [flrA] induces expression of CBP12_05865 [flrB].
  CBP12_05865 [flrB] activates CBP12_05860 [flrC] by phosphorylation.
  CBP12_12130 [rpoN] induces expression of CBP12_05865 [flrB].
  CBP12_13140 [regB] activates CBP12_13145 [regA] by phosphorylation.
  CBP12_13145 [regA] induces expression of CBP12_11495 [CYC], CBP12_12220 [UQCRFS1], CBP12_12225 [CYTB], CBP12_12230 [CYC1], CBP12_03430 [ccoN]/CBP12_03905 [ccoN], CBP12_03425 [ccoO]/CBP12_03900 [ccoO], CBP12_03420 [ccoQ], CBP12_03415 [ccoP], CBP12_13055 [cydA] and CBP12_13060 [cydB].
  CBP12_05995 [flgM] inhibits CBP12_05765 [fliA].

## Genes
  phoR (CBP12_01020): two-component system sensor histidine kinase PhoR [K07636; EC 2.7.13.3]
  CBP12_01015: phosphate regulon transcriptional regulatory protein PhoB [K07657]
  CBP12_01025: phosphate-binding protein [K02040]
  CBP12_13250: hypothetical protein [K07804]
  CBP12_07550: two-component sensor histidine kinase [K07644; EC 2.7.13.3]
  CBP12_07555: DNA-binding response regulator [K07665]
  CBP12_05890: branched-chain alpha-keto acid dehydrogenase subunit E2 [K02406]
  CBP12_05765: RNA polymerase sigma factor FliA [K02405]
  CBP12_06590: flagellar motor protein PomA [K02556]
  motC (CBP12_05740): flagellar motor protein [K02556]
  CBP12_04430: nitrate reductase [K03532]
  CBP12_04440: molecular chaperone TorD [K03533]
  CBP12_06705: chaperone protein TorD [K03533]
  CBP12_08790: aerobic respiration two-component sensor histidine kinase ArcB [K07648; EC 2.7.13.3]
  CBP12_00365: two-component system response regulator ArcA [K07773]
  dnaA (CBP12_10475): chromosomal replication initiation protein DnaA [K02313]
  CBP12_06850: D-alanyl-D-alanine dipeptidase [K08641; EC 3.4.13.22]
  CBP12_05415: TonB-dependent siderophore receptor [K19611]
  CBP12_04560: NAD-dependent malic enzyme [K00027; EC 1.1.1.38]
  CBP12_03795: nitrate/nitrite two-component system sensor histidine kinase [K07673; EC 2.7.13.3]
  CBP12_03790: two-component system response regulator NarL [K07684]
  CBP12_03810: nitrate reductase subunit alpha [K00370; EC 1.7.5.1, 1.7.99.-]
  CBP12_03815: nitrate reductase subunit beta [K00371; EC 1.7.5.1, 1.7.99.-]
  CBP12_03825: respiratory nitrate reductase subunit gamma [K00374; EC 1.7.5.1, 1.7.99.-]
  CBP12_03820: nitrate reductase molybdenum cofactor assembly chaperone [K00373]
  CBP12_06135: exopolysaccharide biosynthesis protein [K06080]
  CBP12_07945: two-component sensor histidine kinase BarA [K07678; EC 2.7.13.3]
  CBP12_04525: two-component system response regulator UvrY [K07689]
  CBP12_12810: carbon storage regulator [K03563]
  CBP12_05235: [protein-PII] uridylyltransferase [K00990; EC 2.7.7.59]
  CBP12_07765: transcriptional regulator [K04751]
  CBP12_09865: two-component system sensor histidine kinase NtrB [K07708; EC 2.7.13.3]
  CBP12_09870: nitrogen regulation protein NR(I) [K07712]
  CBP12_09845: type I glutamate--ammonia ligase [K01915; EC 6.3.1.2]
  CBP12_11080: hypothetical protein [K07709; EC 2.7.13.3]
  CBP12_11085: sigma-54-dependent Fis family transcriptional regulator [K07714]
  CBP12_01925: acetyl-CoA acetyltransferase [K00626; EC 2.3.1.9]
  CBP12_12130: RNA polymerase factor sigma-54 [K03092]
  CBP12_12565: hypothetical protein [K02650]
  CBP12_09075: histidine kinase [K07711; EC 2.7.13.3]
  CBP12_05980: chemotaxis protein CheR [K00575; EC 2.1.1.80]
  CBP12_07505: hypothetical protein [K03406]
  CBP12_03925: chemotaxis protein [K03406]
  CBP12_03930: chemotaxis protein [K03406]
  CBP12_01650: chemotaxis protein [K03406]
  CBP12_01785: chemotaxis protein [K03406]
  CBP12_06070: chemotaxis protein [K03406]
  CBP12_06480: chemotaxis protein [K03406]
  CBP12_08145: chemotaxis protein [K03406]
  CBP12_08490: hemolysin activation protein [K03406]
  CBP12_08500: chemotaxis protein [K03406]
  CBP12_12365: chemotaxis protein [K03406]
  CBP12_12370: chemotaxis protein [K03406]
  CBP12_12610: hypothetical protein [K03406]
  CBP12_03500: chemotaxis protein [K03776]
  CBP12_04645: aerotaxis receptor Aer [K03776]
  CBP12_05720: chemotaxis protein CheW [K03408]
  CBP12_05725: hypothetical protein [K03408]
  CBP12_05750: chemotaxis protein CheA [K03407; EC 2.7.13.3]
  CBP12_05760: response regulator [K03413]
  CBP12_05745: chemotaxis response regulator protein-glutamate methylesterase [K03412; EC 3.1.1.61, 3.5.1.44]
  CBP12_05985: chemotaxis protein CheW [K03415]
  CBP12_10175: sugar ABC transporter substrate-binding protein [K10910]
  CBP12_08060: C4-dicarboxylate ABC transporter [K11688]
  CBP12_08055: C4-dicarboxylate ABC transporter [K11689]
  CBP12_11730: C4-dicarboxylate ABC transporter permease [K11690]
  CBP12_08050: C4-dicarboxylate ABC transporter permease [K11690]
  CBP12_04205: hypothetical protein [K13040; EC 2.7.13.3]
  CBP12_04200: DNA-binding response regulator [K13041]
  CBP12_04220: tetrathionate reductase subunit A [K08357]
  CBP12_04210: tetrathionate reductase subunit B [K08358]
  CBP12_04215: polysulfide reductase NrfD [K08359]
  CBP12_05870: sigma-54-dependent Fis family transcriptional regulator [K10941]
  CBP12_05865: histidine kinase [K10942; EC 2.7.13.3]
  CBP12_05860: sigma-54-dependent Fis family transcriptional regulator [K10943]
  CBP12_07380: transcriptional regulator Crp [K10914]
  CBP12_13140: hypothetical protein [K15011; EC 2.7.13.3]
  CBP12_13145: two-component system response regulator [K15012]
  CBP12_12220: ubiquinol-cytochrome c reductase iron-sulfur subunit [K00411; EC 7.1.1.8]
  CBP12_12225: cytochrome b [K00412]
  CBP12_12230: cytochrome c1 [K00413]
  CBP12_11495: cytochrome C biogenesis protein CcsA [K08738]
  CBP12_03430: cytochrome-c oxidase, cbb3-type subunit I [K00404; EC 7.1.1.9]
  CBP12_03905: hypothetical protein [K00404; EC 7.1.1.9]
  CBP12_03425: cytochrome-c oxidase, cbb3-type subunit II [K00405]
  CBP12_03900: cytochrome-c oxidase [K00405]
  CBP12_03420: CcoQ/FixQ family Cbb3-type cytochrome c oxidase assembly chaperone [K00407]
  CBP12_03415: cytochrome-c oxidase, cbb3-type subunit III [K00406]
  CBP12_13055: cytochrome ubiquinol oxidase subunit I [K00425; EC 7.1.1.7]
  CBP12_13060: cytochrome d ubiquinol oxidase subunit II [K00426; EC 7.1.1.7]
  CBP12_08280: outer membrane channel protein TolC [K12340]
  CBP12_03725: protein-tyrosine-phosphatase [K25307; EC 3.1.3.48]
  CBP12_04625: hypothetical protein [K20976]
  CBP12_05995: flagellar biosynthesis anti-sigma factor FlgM [K02398]

This pathway is Two-component system - Oceanisphaera avium.
KEGG pathway ocm02020
Class: Environmental Information Processing > Signal transduction
